Organism: Cyanidioschyzon merolae
Source: MapMan bin assignment (Mercator4 X4, Ensembl Plants 39)

Genes assigned to this bin (1):
- CMK183C

MapMan bin: RNA processing > RNA modification > pseudouridylation > RsuA-type rRNA pseudouridine synthase
Identifier: 16.7.2.5
Parent bin: RNA processing > RNA modification > pseudouridylation
